MapMan bin: Protein modification > glycosylation > N-linked glycosylation > dolichol-phosphate biosynthesis > polyprenol reductase (PPRD)
Species: Marchantia polymorpha
Database: MapMan bin assignment (PLAZA 5.0)
Identifier: 18.1.1.1.1
Parent bin: Protein modification > glycosylation > N-linked glycosylation > dolichol-phosphate biosynthesis

Genes assigned to this bin (1):
- Mapoly0130s0019
